Carbohydrates and related molecules in Zhongshania aliphaticivorans SM2
Subsystem of EMBL GEMs Zhongshania aliphaticivorans SM2, a genome-scale metabolic model of Zhongshania aliphaticivorans SM2. It holds 5 reactions and 2 genes.
The model file names no subsystems; reactions are grouped by the subsystem or pathway that their identifiers have in BiGG, VMH, KEGG or MetaCyc, so a group may be only a fragment of its pathway.

reaction | equation | compartment | EC | gene rule | PMID
ALDD3: Aldehyde dehydrogenase  propanal  NAD | H2O + NAD+ + Propanal → 2 H+ + NADH + Propionate (n-C3:0) | cytosol | - | WP_040802474.1 | -
ALDD31_1: Aldehyde dehydrogenase  aminoacetaldehyde  NAD | H2O + NAD+ + Aminoacetaldehyde → Glycine + H+ + NADH | cytosol | - | WP_040802474.1 | -
ALDD6: Aldehyde dehydrogenase  hexanal  NAD | H2O + NAD+ + Hexanal → 2 H+ + Hexanoate (n-C6:0) + NADH | cytosol | 1.2.1.3, 1.2.1.36, 1.2.1.48 | WP_040802474.1 | -
GLXCBL: Glyoxalate carboligase | 2 Glyoxylate + H+ → CO2 + 2 Hydroxy 3 oxopropanoate | cytosol | 4.1.1.47 | - | -
HOXPRx: 2 hydroxy 3 oxopropionate reductase  NAD | (R)-Glycerate + NAD+ ⇌ H+ + NADH + 2 Hydroxy 3 oxopropanoate | cytosol | 1.1.1, 1.1.1.60 | AZF00_RS07270 | -

Genes: WP_040802474.1, AZF00_RS07270